Organism: Salix brachista. Proteins placed by automatic annotation (unreviewed entries).

Sub-pathway: chorismate from D-erythrose 4-phosphate and phosphoenolpyruvate
Step 1 of 7: 3-deoxy-7-phosphoheptulonate synthase (EC 2.5.1.54). Genes: DKX38_011592 (A0A5N5M1Y4), DKX38_007392 (A0A5N5MQ07), DKX38_007987 (A0A5N5MQ71), DKX38_002508 (A0A5N5NM97), DKX38_001168 (A0A5N5P2H7)
  D-erythrose 4-phosphate + phosphoenolpyruvate + H2O = 7-phospho-2-dehydro-3-deoxy-D-arabino-heptonate + phosphate [RHEA:14717]
Step 5 of 7: shikimate kinase (EC 2.7.1.71). Genes: DKX38_011488 (A0A5N5LZD2), DKX38_007483 (A0A5N5MNB4)
  shikimate + ATP = 3-phosphoshikimate + ADP + H(+) [RHEA:13121]
Step 6 of 7: 3-phosphoshikimate 1-carboxyvinyltransferase (EC 2.5.1.19). Genes: DKX38_020816 (A0A5N5K689), DKX38_002862 (A0A5N5NPD9)
  3-phosphoshikimate + phosphoenolpyruvate = 5-O-(1-carboxyvinyl)-3-phosphoshikimate + phosphate [RHEA:21256]
Step 7 of 7: chorismate synthase (EC 4.2.3.5). Genes: DKX38_016475 (A0A5N5L8J7), DKX38_012264 (A0A5N5LNF9)
  5-O-(1-carboxyvinyl)-3-phosphoshikimate = chorismate + phosphate [RHEA:21020]

Not placed at a step:
Other members. Genes: DKX38_021326 (A0A5N5K7G4), DKX38_019449 (A0A5N5KGI0)

Pathway: chorismate biosynthesis (metabolic intermediate biosynthesis) in Salix brachista.
